Pyrimidine salvage in Thermoleophilum album YS-3

Genome GCF_028867705.1 (Actinomycetota); 4 of 11 orthologous groups present.

- PyrR, Uracil phosphoribosyltransferase (COG2065; EC 2.4.2.9): JDY09_RS05345 (WP_274715898.1, 238 aa)
- NrdB, Ribonucleotide reductase beta subunit (COG0208; EC 1.17.4.1): JDY09_RS01555 (WP_274717183.1, 304 aa), JDY09_RS08430 (WP_274716494.1, 300 aa), JDY09_RS09040 (WP_274716603.1, 422 aa)
- NrdA, Ribonucleotide reductase alpha subunit (COG0209; EC 1.17.4.1): JDY09_RS08880 (WP_274716571.1, 960 aa)
- Udp, Uridine phosphorylase (COG2820; EC 2.4.2.3): JDY09_RS07900 (WP_274716388.1, 301 aa)
Not found in this genome: Cdd (COG0295), SsnA (COG0402), Upp (COG0035), Udk (COG0572), DeoA (COG0213), Tdk (COG1435), URH1 (COG1957)
